5-phospho-alpha-D-ribose 1-diphosphate biosynthesis in Bifidobacterium choerinum

Class: Metabolic intermediate biosynthesis. Proteins placed by automatic annotation (unreviewed entries).

Sub-pathway: 5-phospho-alpha-D-ribose 1-diphosphate from D-ribose 5-phosphate (route I)
Step 1 of 1: ribose-phosphate diphosphokinase (EC 2.7.6.1). Genes: prs (BCHO_0753, A0A087AEY5)
  D-ribose 5-phosphate + ATP = 5-phospho-alpha-D-ribose 1-diphosphate + AMP + H(+) [RHEA:15609]
